MapMan bin: Cytoskeleton organisation > microtubular network > Kinesin microtubule-based motor protein activities > motor protein (Kinesin-7)
Species: Petunia axillaris
Database: MapMan bin assignment (PLAZA 5.0)
Identifier: 20.1.3.6
Parent bin: Cytoskeleton organisation > microtubular network > Kinesin microtubule-based motor protein activities

Genes assigned to this bin (11):
Peaxi162Scf00083g01124, Peaxi162Scf00287g00136, Peaxi162Scf00684g00131, Peaxi162Scf01010g00017, Peaxi162Scf00016g00049, Peaxi162Scf00051g01514, Peaxi162Scf00016g00239, Peaxi162Scf00474g00522, Peaxi162Scf00003g00717, Peaxi162Scf00683g00135, Peaxi162Scf00799g00113
